Oxidative phosphorylation in Noviherbaspirillum denitrificans

Class: Energy metabolism. Proteins placed by automatic annotation (unreviewed entries).

Member: cytochrome-c oxidase (EC 7.1.1.9). Genes: AYR66_14900 (A0A254TD94), AYR66_20450 (A0A254TFW1), AYR66_21510 (A0A254TGC4)
  4 Fe(II)-[cytochrome c] + O2 + 8 H(+)(in) = 4 Fe(III)-[cytochrome c] + 2 H2O + 4 H(+)(out) [RHEA:11436]
Other members. Genes: AYR66_21495 (A0A254THM0)
